L-asparagine biosynthesis in Hymenobacter arizonensis

Class: Amino-acid biosynthesis. Proteins placed by automatic annotation (unreviewed entries).

Sub-pathway: L-asparagine from L-aspartate (ammonia route)
Step 1 of 1: aspartate--ammonia ligase (EC 6.3.1.1). Genes: asnA (SAMN04515668_4062, A0A1I6AYW1)
  L-aspartate + NH4(+) + ATP = L-asparagine + AMP + diphosphate + H(+) [RHEA:11372]
